Organism: Mus musculus (translated from human by orthology)
Evidence: text mining, prediction, high-throughput screens or automatic expansion of pathway diagrams; not curated as such by hand

Text-mined or predicted regulation:
Transcription factors without a cited paper, each regulates transcription of [this gene product]: Atf2 [ReMap, DoRothEA confidence D]; Cebpa, Egr1 [PAZAR, DoRothEA confidence D]; Ctcf [ENCODE-proximal, PAZAR, DoRothEA confidence D]

Target: Hapln3
Identifier: Q80WM5
Protein name: Hyaluronan and proteoglycan link protein 3